Protein modification > S-nitrosylation > protein-S-nitrosothiol reductase (TRX5)
Lactuca sativa, MapMan bin assignment (PLAZA 5.0)

Identifier: 18.7.2
Parent bin: Protein modification > S-nitrosylation

Genes assigned to this bin (5):
- Lsat_1_v5_gn_3_75181
- Lsat_1_v5_gn_4_116621
- Lsat_1_v5_gn_4_116721
- Lsat_1_v5_gn_4_116761
- Lsat_1_v5_gn_5_99920
